Ubiquinone and other terpenoid-quinone biosynthesis - Gracilinanus agilis (agile gracile opossum)
KEGG pathway gas00130
Organism: Gracilinanus agilis (agile gracile opossum) (Eukaryotes > Animals > Mammals > Didelphimorphia)
Derived from the reference map by orthology, which does not show that the pathway is active here.
Class: Metabolism > Metabolism of cofactors and vitamins

## Ubiquinone biosynthesis, eukaryotes, 4-hydroxybenzoate + polyprenyl-PP => ubiquinone (module M00128, complete in this genome)
1) 4-Hydroxybenzoate + all-trans-Polyprenyl diphosphate => 4-Hydroxy-3-polyprenylbenzoate. all-trans-Polyprenyl diphosphate + 4-Hydroxybenzoate <=> 4-Hydroxy-3-polyprenylbenzoate + Diphosphate (R05000, EC 2.5.1.39). Catalysed by 4-hydroxybenzoate polyprenyltransferase: COQ2 (123251243).
2) 4-Hydroxy-3-polyprenylbenzoate => 3,4-Dihydroxy-5-polyprenylbenzoate. 4-Hydroxy-3-polyprenylbenzoate + 2 Reduced [2Fe-2S] ferredoxin + Oxygen + 2 H+ <=> 3,4-Dihydroxy-5-polyprenylbenzoate + 2 Oxidized [2Fe-2S] ferredoxin + H2O (R08770, EC 1.14.15.45). Catalysed by 4-hydroxy-3-polyprenylbenzoate 5-hydroxylase / 2-methoxy-6-polyprenylphenol 4-hydroxylase: COQ6 (123235846).
3) 3,4-Dihydroxy-5-polyprenylbenzoate => 3-Methoxy-4-hydroxy-5-polyprenylbenzoate. 3,4-Dihydroxy-5-polyprenylbenzoate + S-Adenosyl-L-methionine <=> 3-Methoxy-4-hydroxy-5-polyprenylbenzoate + S-Adenosyl-L-homocysteine (R08771, EC 2.1.1.114). Catalysed by polyprenyldihydroxybenzoate methyltransferase / 3-demethylubiquinol 3-O-methyltransferase: COQ3 (123245364).
4) 3-Methoxy-4-hydroxy-5-polyprenylbenzoate => 2-Polyprenyl-6-methoxyphenol. 3-Methoxy-4-hydroxy-5-polyprenylbenzoate <=> 2-Polyprenyl-6-methoxyphenol + CO2 (R08772, EC 4.1.1.130). Catalysed by 4-hydroxy-3-methoxy-5-polyprenylbenzoate decarboxylase: COQ4 (123235242).
5) 2-Polyprenyl-6-methoxyphenol => 2-Methoxy-6-all-trans-polyprenyl-1,4-benzoquinol. 2-Polyprenyl-6-methoxyphenol + 2 Reduced [2Fe-2S] ferredoxin + Oxygen + 2 H+ <=> 2-Methoxy-6-all-trans-polyprenyl-1,4-benzoquinol + 2 Oxidized [2Fe-2S] ferredoxin + H2O (R13426, EC 1.14.15.46). Catalysed by 4-hydroxy-3-polyprenylbenzoate 5-hydroxylase / 2-methoxy-6-polyprenylphenol 4-hydroxylase: COQ6.
6) 2-Methoxy-6-all-trans-polyprenyl-1,4-benzoquinol => 5-Methoxy-2-methyl-3-(all-trans-polyprenyl)benzene-1,4-diol. S-Adenosyl-L-methionine + 2-Methoxy-6-all-trans-polyprenyl-1,4-benzoquinol <=> S-Adenosyl-L-homocysteine + 5-Methoxy-2-methyl-3-(all-trans-polyprenyl)benzene-1,4-diol (R09737, EC 2.1.1.201). Catalysed by 2-methoxy-6-polyprenyl-1,4-benzoquinol methylase: COQ5 (123245137).
7) 5-Methoxy-2-methyl-3-(all-trans-polyprenyl)benzene-1,4-diol <=> 2-Polyprenyl-3-methyl-6-methoxy-1,4-benzoquinone. Reaction R13456. No gene is listed for this step.
8) 2-Polyprenyl-3-methyl-6-methoxy-1,4-benzoquinone => 2-Polyprenyl-3-methyl-5-hydroxy-6-methoxy-1,4-benzoquinone. 2-Polyprenyl-3-methyl-6-methoxy-1,4-benzoquinone + NADH + Oxygen <=> 2-Polyprenyl-3-methyl-5-hydroxy-6-methoxy-1,4-benzoquinone + NAD+ + H2O (R13408, EC 1.14.13.253). Catalysed by 3-demethoxyubiquinone 3-hydroxylase (NADH): COQ7 (123231215).
9) 2-Polyprenyl-3-methyl-5-hydroxy-6-methoxy-1,4-benzoquinone <=> Ubiquinone. 2-Polyprenyl-3-methyl-5-hydroxy-6-methoxy-1,4-benzoquinone + S-Adenosyl-L-methionine <=> Ubiquinone + S-Adenosyl-L-homocysteine (R08781, EC 2.1.1.64). Catalysed by polyprenyldihydroxybenzoate methyltransferase / 3-demethylubiquinol 3-O-methyltransferase: COQ3.

## Further reactions
5-Methoxy-2-methyl-3-(all-trans-polyprenyl)benzene-1,4-diol => 3-Demethylubiquinol. 5-Methoxy-2-methyl-3-(all-trans-polyprenyl)benzene-1,4-diol + Reduced acceptor + Oxygen <=> 3-Demethylubiquinol + Acceptor + H2O (R12067, EC 1.14.99.60). Catalysed by 3-demethoxyubiquinol 3-hydroxylase: COQ7.
Phylloquinol => Vitamin K1 epoxide. Gla protein + Vitamin K1 epoxide + H2O <=> Gla protein precursor + Phylloquinol + CO2 + Oxygen (R05144, EC 4.1.1.90). Catalysed by vitamin K-dependent gamma-carboxylase: GGCX (123236676).
Vitamin K1 epoxide => Phylloquinone. Phylloquinone + Oxidized dithiothreitol + H2O <=> Vitamin K1 epoxide + Dithiothreitol (R03511, EC 1.17.4.4). Catalysed by vitamin-K-epoxide reductase (warfarin-sensitive): VKORC1 (123231144), VKORC1L1 (123244517).
Phylloquinone => Phylloquinol. Phylloquinone + NADH + H+ <=> Phylloquinol + NAD+ (R03816, EC 1.6.5.2). Catalysed by NAD(P)H dehydrogenase (quinone): NQO1 (123233228).
Links 2-Polyprenyl-3-methyl-6-methoxy-1,4-benzoquinone and 2-Polyprenyl-3-methyl-5-hydroxy-6-methoxy-1,4-benzoquinone. 2-Polyprenyl-3-methyl-6-methoxy-1,4-benzoquinone + Reduced acceptor + Oxygen <=> 2-Polyprenyl-3-methyl-5-hydroxy-6-methoxy-1,4-benzoquinone + Acceptor + H2O (R08775, EC 1.14.13.-). Catalysed by 3-demethoxyubiquinol 3-hydroxylase: COQ7.
Menaquinol => 2,3-Epoxymenaquinone. 2,3-Epoxymenaquinone + Gla protein + H2O <=> Menaquinol + Gla protein precursor + CO2 + Oxygen (R09991, EC 4.1.1.90). Catalysed by vitamin K-dependent gamma-carboxylase: GGCX.
2,3-Epoxymenaquinone => Menaquinone. 2,3-Epoxymenaquinone + Dithiothreitol <=> Menaquinone + Oxidized dithiothreitol + H2O (R09992, EC 1.17.4.4). Catalysed by vitamin-K-epoxide reductase (warfarin-sensitive): VKORC1, VKORC1L1.
Menaquinone => Menaquinol. Menaquinone + H+ + NADH <=> Menaquinol + NAD+ (R02964, EC 1.6.5.2). Catalysed by NAD(P)H dehydrogenase (quinone): NQO1.
L-Tyrosine => 3-(4-Hydroxyphenyl)pyruvate. L-Tyrosine + 2-Oxoglutarate <=> 3-(4-Hydroxyphenyl)pyruvate + L-Glutamate (R00734, EC 2.6.1.5). Catalysed by tyrosine aminotransferase: TAT (123236734).
3-(4-Hydroxyphenyl)pyruvate => Homogentisate. 3-(4-Hydroxyphenyl)pyruvate + Oxygen <=> Homogentisate + CO2 (R02521, EC 1.13.11.27). Catalysed by 4-hydroxyphenylpyruvate dioxygenase: HPD (123244785).
2-Hexaprenyl-3-methyl-5-hydroxy-6-methoxy-1,4-benzoquinone => Ubiquinone. 2-Hexaprenyl-3-methyl-5-hydroxy-6-methoxy-1,4-benzoquinone + S-Adenosyl-L-methionine <=> Ubiquinone-6 + S-Adenosyl-L-homocysteine (R02175, EC 2.1.1.64). Catalysed by polyprenyldihydroxybenzoate methyltransferase / 3-demethylubiquinol 3-O-methyltransferase: COQ3.
S-Adenosyl-L-methionine + 3-Demethylubiquinone-9 <=> S-Adenosyl-L-homocysteine + Ubiquinone-9 (R07235, EC 2.1.1.64). Catalysed by polyprenyldihydroxybenzoate methyltransferase / 3-demethylubiquinol 3-O-methyltransferase: COQ3.
2-Polyprenyl-6-methoxyphenol + Oxygen <=> 2-Polyprenyl-6-methoxy-1,4-benzoquinone + H2O (R08773, EC 1.14.13.-). Catalysed by 4-hydroxy-3-polyprenylbenzoate 5-hydroxylase / 2-methoxy-6-polyprenylphenol 4-hydroxylase: COQ6.
2-Polyprenyl-6-methoxy-1,4-benzoquinone + S-Adenosyl-L-methionine <=> 2-Polyprenyl-3-methyl-6-methoxy-1,4-benzoquinone + S-Adenosyl-L-homocysteine (R08774). Catalysed by 2-methoxy-6-polyprenyl-1,4-benzoquinol methylase: COQ5.

## Modules complete in this genome
Ubiquinone biosynthesis, eukaryotes, 4-hydroxybenzoate + polyprenyl-PP => ubiquinone (M00128)
